Pathway: Streptomycin biosynthesis - Kosakonia calanthes
KEGG pathway kca00521
Organism: Kosakonia calanthes (Prokaryotes > Bacteria > Enterobacteria > Kosakonia)
The steps and any description are KEGG's general ones. This genome's genes are matched to them by orthology.
Only part of this genome's gene assignments is listed here.
Class: Metabolism > Biosynthesis of other secondary metabolites

## dTDP-L-Rha biosynthesis, Glc-1P => dTDP-L-Rha (module M00793, complete in this genome)
1. D-Glucose 1-phosphate => dTDP-glucose. dTTP + D-Glucose 1-phosphate <=> Diphosphate + dTDP-glucose (R02328, EC 2.7.7.24). Catalysed by glucose-1-phosphate thymidylyltransferase: rfbA (AAEY27_08310).
2. dTDP-glucose => dTDP-4-oxo-6-deoxy-D-glucose. dTDP-glucose <=> dTDP-4-oxo-6-deoxy-D-glucose + H2O (R06513, EC 4.2.1.46). Catalysed by dTDP-glucose 4,6-dehydratase: rfbB (AAEY27_08300).
3. dTDP-4-oxo-6-deoxy-D-glucose <=> dTDP-4-dehydro-beta-L-rhamnose (R06514, EC 5.1.3.13). Catalysed by dTDP-4-dehydrorhamnose 3,5-epimerase: rfbC (AAEY27_08315).
4. dTDP-4-dehydro-beta-L-rhamnose => dTDP-L-rhamnose. dTDP-L-rhamnose + NADP+ <=> dTDP-4-dehydro-beta-L-rhamnose + NADPH + H+ (R02777, EC 1.1.1.133). Catalysed by dTDP-4-dehydrorhamnose reductase: rfbD (AAEY27_08305).

## Further reactions
- D-Glucose 1-phosphate <=> D-Glucose 6-phosphate (R08639, EC 5.4.2.2). Catalysed by phosphoglucomutase: pgm (AAEY27_15365).
- 1D-myo-Inositol 3-phosphate => myo-Inositol. 1D-myo-Inositol 3-phosphate + H2O <=> myo-Inositol + Orthophosphate (R01187, EC 3.1.3.25). Catalysed by myo-inositol-1(or 4)-monophosphatase: suhB (AAEY27_06205).
- D-Glucose => D-Glucose 6-phosphate. ATP + D-Glucose <=> ADP + D-Glucose 6-phosphate (R00299, EC 2.7.1.2). Catalysed by glucokinase: glk (AAEY27_07000).

## Modules complete in this genome
- dTDP-L-Rha biosynthesis, Glc-1P => dTDP-L-Rha (M00793)
